HYPK: predicted functional interactions
Reactome functional interaction network. Organism: Homo sapiens.

HYPK has a predicted functional interaction (classifier score) with NAA15 (0.92).